# Protein modification > targeting peptide maturation > mitochondrion > preprotein processing peptidase (ATP23)

Organism: Lotus japonicus
Source: MapMan bin assignment (MapMan store resource 543)

Genes assigned to this bin (2):
- lotjagi1g1v0225200
- lotjagi1g1v0615800

Identifier: 18.11.2.5
Parent bin: Protein modification > targeting peptide maturation > mitochondrion
